EMBL GEMs Coprobacter secundus 177: Central Metabolism
Organism: Coprobacter secundus 177
3 reactions and 5 genes.
The model file names no subsystems; reactions are grouped by the subsystem or pathway that their identifiers have in BiGG, VMH, KEGG or MetaCyc, so a group may be only a fragment of its pathway.

reaction | equation | compartment | EC | gene rule | PMID
FRD2rpp: Fumarate reductase / succinate dehydrogenase (irreversible) (periplasmic, membrane potential dissipating) | Menaquinone 8 [cytosol] + Succinate [cytosol] + 2 H+ [periplasm] -> Fumarate [cytosol] + 2 H+ [cytosol] + Menaquinol 8 [cytosol] | several | - | WP_021931680.1 and WP_021931681.1 and WP_044226508.1 | -
INS2D: Inositol 2-dehydrogenase | Myo-Inositol + NAD+ -> H+ + NADH + 2-Inosose | cytosol | 1.1.1.18 | WP_044224542.1 | -
PPDK: Pyruvate,phosphate dikinase. | ATP + Phosphate + Pyruvate -> AMP + H+ + Phosphoenolpyruvate + Diphosphate | cytosol | 2.7.9.1 | WP_044230250.1 | -